chitin degradation III (carnivorous plants)

Organism: Spirodela polyrhiza
Source: SpirodelaCyc enzyme list, placed on PMN pathways by enzyme name (computationally predicted pathway/genome database)

Identifier: PWY-6814
Pathway class: Chitin Degradation
Evidence in the reference record: computational

Summary (from the reference record of this pathway):
A few plants have specialized their physiology to consume and digest insects as a source of nutrients [PMID 20009546]. There are several species of such carnivorous plants, Nepenthes popularly known as the pitcher plant is one such plant. The pitchers are specialized morphological adaptations geared to trap, retain and digest insects [PMID 21135573]. The pitcher contains fluids rich in digestive enzymes and is highly acidic. Studies have shown that, when a prey is trapped, the pH in the picther fluid drops. This is considered a significant step for digestion and absorption of prey-derived nutrients. The lowering of pH or acidification is brought about by proton-pumps. In this study [PMID 11525511], three kinds of pumps were identified which are spatially distributed in the pitchers. Plasma-membrane (PM) H+-ATPase gene, NaPHA3, was considerably higher in the pitchers followed by the putative vacuolar H+-ATPase gene, NaVHA1, or the putative vacuolar H+-pyrophosphatase gene, NaV-HP1. Expression analysis showed that PM H+-ATPase gene, Na-PHA1, was seen in the head cells of digestive glands in the lower part of pitchers, where proton extrusion may occur [PMID 11525511]. Several other enzymes are reported in the pitcher fluids such as beta-D-xylosidase, beta-1,3-glucanase and chitinases. The exact sequence of biochemical digestion of prey is yet to be elucidated, here we have shown a metabolic cluster of reactions that have been characterized so far: a) proton pumps, and b) chitinases from pitchers of Nepenthes [PMID 18183948]. The chitinases are essential for the degradation of the hard chitin exteriors of the insect preys.

Reaction steps:
1. chitin + H2O => 2 chitodextrin (EC 3.2.1.14; 3.2.1.14-RXN)
   enzyme: endochitinase, encoded by SPIPO0G0083300, SPIPO13G0014000, SPIPO13G0013900, SPIPO13G0014100, SPIPO3G0068600, SPIPO1G0075600, SPIPO1G0075500, SPIPO3G0080200, SPIPO3G0068500, SPIPO1G0075700, SPIPO1G0075400

Genes (11): SPIPO0G0083300, SPIPO13G0014000, SPIPO13G0013900, SPIPO13G0014100, SPIPO3G0068600, SPIPO1G0075600, SPIPO1G0075500, SPIPO3G0080200, SPIPO3G0068500, SPIPO1G0075700, SPIPO1G0075400
